SARS coronavirus and innate immunity
Danio rerio pathway, WikiPathways WP4912
This pathway was inferred from Homo sapiens pathway WP4912.gpml (WP4912_r134670) with a 83.0% conversion rate.
Classified as: type I interferon signaling pathway; Coronavirus infectious disease; severe acute respiratory syndrome; viral infectious disease

SARS-CoV triggers the hosts innate immune system via the type I interferon system in dendritic cells and macrophages, which activate ISRE and IFN-b sentitive promoter elements.

How the pathway is wired:
- IFN-alpha group (ifnphi3) stimulates il10ra:tyk2:il10rb:jak1 complex
- il10ra:tyk2:il10rb:jak1 complex stimulates stat1a:stat2 complex
- stat1a:stat2 complex is converted to stat1a:stat2:irf9 complex (modified by irf9)
- stat1a:stat2:irf9 complex stimulates ISRE response element [nucleus]
- IFN-beta (ifnphi3) stimulates il10ra:tyk2:il10rb:jak1 complex
- S [vesicle] binds ace2
- S [vesicle] leads to [Endocytosis]
- ace2 leads to ace2:S complex
- [Endocytosis] stimulates DDX58
- [Endocytosis] stimulates ifih1
- ifih1:DDX58 complex stimulates mavs
- mavs stimulates ikbke:tbk1:TRAF3 complex
- S [vesicle] leads to vesicle
- TICAM1 stimulates irf3
- irf3 is converted to 2xirf3 complex (catalysed by ikbke:tbk1:TRAF3 complex)
- 2xirf3 complex stimulates IFN-beta response element [nucleus] (PMID 15681410)

Also drawn, without a connecting line: irf3; lrrc15 [vesicle]

Members (17): ifnphi3, stat1a, stat2, irf9, ikbke, tbk1, traf3, il10ra, ifih1, tyk2, mavs, irf3, il10rb, lrrc15, ace2, ticam1, jak1

Linked pathways: Endocytosis
Diagram labels: Legend; Phosphorylated protein; SARS virus protein (Spike); SARS virus (with RNA); Cell; Vesicle; Mitochondria; Nucleus; DNA
References:
- Spiegel M et al. (2005) Inhibition of Beta interferon induction by severe acute respiratory syndrome coronavirus suggests a two-step model for activation of interferon regulatory factor 3. J Virol. PMID 15681410
- Frieman M et al. (2008) SARS coronavirus and innate immunity. Virus Res. PMID 17451827